One subsystem of Path2Models BMID000000141392, a genome-scale metabolic model of Trichoplax adhaerens: 18 reactions and 16 genes.
The model assigns no subsystems; reactions are grouped by the KEGG pathway of their KEGG reaction, so a group may be only a fragment of its pathway. Arrows are two-way because the pipeline did not curate directions.

1. Acetyl-CoA:acetyl-CoA C-acetyltransferase, EC 2.3.1.16, 2.3.1.9
   CoA + acetoacetyl-CoA(4-) <=> 2 acetyl-CoA(4-)  (intracellular)
   Genes: TRIADDRAFT_60963

2. malonyl-CoA carboxy-lyase (acetyl-CoA-forming), EC 4.1.1.9
   H(+) + malonyl-CoA(5-) <=> CO(2) + acetyl-CoA(4-)  (intracellular)
   Genes: TRIADDRAFT_24973

3. 3-Oxopropanoate:NAD+ oxidoreductase (decarboxylating, CoA-acetylating), EC 1.2.1.-, 1.2.1.18, 1.2.1.27
   CoA + 3-oxopropanoate + NAD(+) <=> NADH(2-) + CO(2) + acetyl-CoA(4-)  (intracellular)
   Genes: TRIADDRAFT_36962

4. 3-Oxopropanoate:NADP+ oxidoreductase (decarboxylating, CoA-acetylating), EC 1.2.1.-, 1.2.1.18
   CO(2) + acetyl-CoA(4-) + NADPH <=> CoA + 3-oxopropanoate + NADP(+)  (intracellular)
   Genes: TRIADDRAFT_36962

5. beta-alanine:2-oxoglutarate aminotransferase, EC 2.6.1.19, 2.6.1.55
   3-oxopropanoate + L-glutamate <=> beta-alanine zwitterion + 2-oxoglutarate  (intracellular)
   Genes: TRIADDRAFT_60215

6. L-Alanine:3-oxopropanoate aminotransferase, EC 2.6.1.18
   3-oxopropanoate + L-alanine zwitterion <=> beta-alanine zwitterion + pyruvate  (intracellular)
   Genes: TRIADDRAFT_60215

7. 3-oxopropanoate:NADP+ oxidoreductase (CoA-malonylating), EC 1.2.1.-, 1.2.1.18, 1.2.1.75
   H(+) + malonyl-CoA(5-) + NADPH <=> CoA + 3-oxopropanoate + NADP(+)  (intracellular)
   Genes: TRIADDRAFT_36962

8. Acetyl-CoA:carbon-dioxide ligase (ADP-forming), EC 6.4.1.2
   H(+) + malonyl-CoA(5-) + ADP + phosphate <=> acetyl-CoA(4-) + ATP + bicarbonate  (intracellular)
   Genes: TRIADDRAFT_22916

9. Propanoyl-CoA:carbon-dioxide ligase (ADP-forming), EC 6.4.1.3
   H(+) + (S)-methylmalonyl-CoA(5-) + ADP + phosphate <=> ATP + bicarbonate + propionyl-CoA(4-)  (intracellular)
   Genes: TRIADDRAFT_49717 or TRIADDRAFT_52211

10. (S)-Methylmalonate semialdehyde:NAD+ oxidoreductase (CoA-propanoylating), EC 1.2.1.27
   CoA + NAD(+) + (S)-methylmalonate semialdehyde <=> NADH(2-) + CO(2) + propionyl-CoA(4-)  (intracellular)
   Genes: TRIADDRAFT_36962

11. 3-Oxopropanoate:NAD+ oxidoreductase (decarboxylating, CoA-acetylating), EC 1.2.1.18
   H(+) + NADH(2-) + (R)-methylmalonyl-CoA(5-) <=> CoA + NAD(+) + (S)-methylmalonate semialdehyde  (intracellular)
   Genes: TRIADDRAFT_36962

12. Propionyladenylate:CoA propionyltransferase, EC 6.2.1.1, 6.2.1.17
   H(+) + AMP + propionyl-CoA(4-) <=> CoA + propanoyl-AMP(1-)  (intracellular)
   Genes: TRIADDRAFT_27464

13. ATP:propanoate adenylyltransferase, EC 2.8.3.1, 6.2.1.1, 6.2.1.17
   H(+) + ATP + propionate <=> diphosphate(3-) + propanoyl-AMP(1-)  (intracellular)
   Genes: TRIADDRAFT_27464

14. Methylmalonyl-CoA epimerase, EC 5.1.99.1
   (R)-methylmalonyl-CoA(5-) <=> (S)-methylmalonyl-CoA(5-)  (intracellular)
   Genes: TRIADDRAFT_54362

15. 3-Hydroxypropionyl-CoA hydro-lyase, EC 4.2.1.116, 4.2.1.17
   H2O + acryloyl-CoA(4-) <=> 3-hydroxypropanoyl-CoA(4-)  (intracellular)
   Genes: TRIADDRAFT_52223 or TRIADDRAFT_58079 or TRIADDRAFT_63801

16. R03158, EC 3.1.2.4
   H(+) + CoA + 3-hydroxypropanoate <=> 3-hydroxypropanoyl-CoA(4-) + H2O  (intracellular)
   Genes: TRIADDRAFT_30551

17. Succinate:CoA ligase (ADP-forming), EC 6.2.1.4, 6.2.1.5
   ADP + phosphate + succinyl-CoA(5-) <=> CoA + succinate(2-) + ATP  (intracellular)
   Genes: TRIADDRAFT_25488 or TRIADDRAFT_55336 or TRIADDRAFT_61514

18. Succinate:CoA ligase (GDP-forming), EC 6.2.1.4
   H(+) + CoA + succinate(2-) + GTP <=> GDP(2-) + phosphate + succinyl-CoA(5-)  (intracellular)
   Genes: TRIADDRAFT_25488 or TRIADDRAFT_55336 or TRIADDRAFT_61514

Genes: TRIADDRAFT_25488, TRIADDRAFT_55336, TRIADDRAFT_61514, TRIADDRAFT_60963, TRIADDRAFT_54362, TRIADDRAFT_49717, TRIADDRAFT_52211, TRIADDRAFT_36962, TRIADDRAFT_52223, TRIADDRAFT_58079, TRIADDRAFT_63801, TRIADDRAFT_30551, TRIADDRAFT_24973, TRIADDRAFT_60215, TRIADDRAFT_22916, TRIADDRAFT_27464

Subsystem: Propanoate metabolism